A KEGG organism pathway
Organism: Nitrobacter sp. CN101
Projected from a reference pathway through KEGG orthologs, so not all of it need apply to this organism.
Only part of this genome's gene assignments is listed here.

[Reactions]
L-Tyrosine <=> 3-(4-Hydroxyphenyl)pyruvate. L-Tyrosine + 2-Oxoglutarate <=> 3-(4-Hydroxyphenyl)pyruvate + L-Glutamate (R00734, EC 2.6.1.9). Catalysed by histidinol-phosphate aminotransferase: hisC (NvuCN101_07550).

This pathway is Novobiocin biosynthesis - Nitrobacter sp. CN101.
KEGG pathway nitr00401
Class: Metabolism > Biosynthesis of other secondary metabolites
